RNA polymerase - Simiduia agarivorans
KEGG pathway saga03020
Organism: Simiduia agarivorans (Prokaryotes > Bacteria > other Gammaproteobacteria > Simiduia)
The steps and any description are KEGG's general ones. This genome's genes are matched to them by orthology.
Class: Genetic Information Processing > Transcription

Genes:
  rpoB (M5M_09195): DNA-directed RNA polymerase subunit beta [K03043; EC 2.7.7.6]
  M5M_09190: DNA-directed RNA polymerase subunit beta' [K03046; EC 2.7.7.6]
  M5M_09035: DNA-directed RNA polymerase subunit alpha [K03040; EC 2.7.7.6]
  M5M_12755: DNA-directed RNA polymerase subunit omega [K03060; EC 2.7.7.6]
